Propanoate degradation in Bifidobacterium canis

Class: Organic acid metabolism. Proteins placed by automatic annotation (unreviewed entries).

Member: aconitate hydratase (EC 4.2.1.3); 2-methylisocitrate dehydratase (EC 4.2.1.99). Genes: GSD1FS_0152 (A0A7K1J2J7)
  citrate = D-threo-isocitrate [RHEA:10336]
  (2S,3R)-3-hydroxybutane-1,2,3-tricarboxylate = 2-methyl-cis-aconitate + H2O [RHEA:17941]
Member: 3-isopropylmalate dehydratase (EC 4.2.1.33). Genes: leuC (GSD1FS_0833, A0A7K1J4D3)
  (2R,3S)-3-isopropylmalate = (2S)-2-isopropylmalate [RHEA:32287]
